Anthocyanin biosynthesis - Sorghum bicolor (sorghum)
KEGG pathway sbi00942
Organism: Sorghum bicolor (sorghum) (Eukaryotes > Plants > Monocots > Grass family)
Projected from a reference pathway through KEGG orthologs, so not all of it need apply to this organism.
Class: Metabolism > Biosynthesis of other secondary metabolites

## Reactions
Pelargonidin => Pelargonidin 3-O-glucoside. Pelargonidin + UDP-glucose <=> Pelargonidin 3-O-glucoside + UDP (R06534, EC 2.4.1.115). Catalysed by anthocyanidin 3-O-glucosyltransferase: 8065445, 8081542.
Cyanidin => Cyanidin 3-O-glucoside. Cyanidin + UDP-glucose <=> Cyanidin 3-O-glucoside + UDP (R06535, EC 2.4.1.115). Catalysed by anthocyanidin 3-O-glucosyltransferase: 8065445, 8081542.
Delphinidin => Delphinidin 3-O-glucoside. Delphinidin + UDP-glucose <=> Delphinidin 3-O-glucoside + UDP (R06536, EC 2.4.1.115). Catalysed by anthocyanidin 3-O-glucosyltransferase: 8065445, 8081542.
